Chromatin organisation > histone chaperone activities > CAF1 histone chaperone complex
Triticum aestivum, MapMan bin assignment (PLAZA 5.0)

Identifier: 12.2.1
Parent bin: Chromatin organisation > histone chaperone activities
Child terms with annotated genes: Chromatin organisation > histone chaperone activities > CAF1 histone chaperone complex > component CAF1a/FAS1 (3); Chromatin organisation > histone chaperone activities > CAF1 histone chaperone complex > component CAF1b/FAS2 (3); Chromatin organisation > histone chaperone activities > CAF1 histone chaperone complex > component CAF1c/MSI (9)

Chromatin organisation > histone chaperone activities > CAF1 histone chaperone complex > component CAF1a/FAS1 (3):
- LOC123104643 (chromatin assembly factor 1 subunit FSM)
- LOC123112906 (chromatin assembly factor 1 subunit FSM)
- LOC123122426 (chromatin assembly factor 1 subunit FSM)

Chromatin organisation > histone chaperone activities > CAF1 histone chaperone complex > component CAF1b/FAS2 (3):
- LOC123159059 (chromatin assembly factor 1 subunit FAS2 homolog)
- LOC123147638 (chromatin assembly factor 1 subunit FAS2 homolog)
- LOC123166025 (chromatin assembly factor 1 subunit FAS2 homolog)

Chromatin organisation > histone chaperone activities > CAF1 histone chaperone complex > component CAF1c/MSI (9):
- LOC123061746 (WD-40 repeat-containing protein MSI4)
- LOC123070380 (WD-40 repeat-containing protein MSI4)
- LOC123078839 (WD-40 repeat-containing protein MSI4)
- LOC123104623 (histone-binding protein MSI1)
- LOC123112892 (histone-binding protein MSI1)
- LOC123113217 (histone-binding protein MSI1 homolog)
- LOC123120909 (histone-binding protein MSI1 homolog)
- LOC123122404 (histone-binding protein MSI1)
- LOC123122733 (histone-binding protein MSI1 homolog)
